Organism: Anaerobacillus isosaccharinicus. Proteins placed by automatic annotation (unreviewed entries).

Sub-pathway: IMP from 5-formamido-1-(5-phospho-D-ribosyl)imidazole-4-carboxamide
Step 1 of 1: IMP cyclohydrolase (EC 3.5.4.10); phosphoribosylaminoimidazolecarboxamide formyltransferase (EC 2.1.2.3). Genes: purH (AWH56_009860, A0A7S7LCS1)
  IMP + H2O = 5-formamido-1-(5-phospho-D-ribosyl)imidazole-4-carboxamide [RHEA:18445]
  (6R)-10-formyltetrahydrofolate + 5-amino-1-(5-phospho-beta-D-ribosyl)imidazole-4-carboxamide = 5-formamido-1-(5-phospho-D-ribosyl)imidazole-4-carboxamide + (6S)-5,6,7,8-tetrahydrofolate [RHEA:22192]

Sub-pathway: N(1)-(5-phospho-D-ribosyl)glycinamide from 5-phospho-alpha-D-ribose 1-diphosphate
Step 1 of 2: amidophosphoribosyltransferase (EC 2.4.2.14). Genes: purF (AWH56_009845, A0A7S7LB95)
  5-phospho-beta-D-ribosylamine + L-glutamate + diphosphate = 5-phospho-alpha-D-ribose 1-diphosphate + L-glutamine + H2O [RHEA:14905]
Step 2 of 2: phosphoribosylamine--glycine ligase (EC 6.3.4.13). Genes: purD (AWH56_009865, A0A7S7RDC4)
  5-phospho-beta-D-ribosylamine + glycine + ATP = N(1)-(5-phospho-beta-D-ribosyl)glycinamide + ADP + phosphate + H(+) [RHEA:17453]

Sub-pathway: N(2)-formyl-N(1)-(5-phospho-D-ribosyl)glycinamide from N(1)-(5-phospho-D-ribosyl)glycinamide (10-formyl THF route)
Step 1 of 1: phosphoribosylglycinamide formyltransferase 1 (EC 2.1.2.2). Genes: purN (AWH56_009855, A0A7S7RD88)
  N(1)-(5-phospho-beta-D-ribosyl)glycinamide + (6R)-10-formyltetrahydrofolate = N(2)-formyl-N(1)-(5-phospho-beta-D-ribosyl)glycinamide + (6S)-5,6,7,8-tetrahydrofolate + H(+) [RHEA:15053]

Sub-pathway: 5-amino-1-(5-phospho-D-ribosyl)imidazole from N(2)-formyl-N(1)-(5-phospho-D-ribosyl)glycinamide
Step 1 of 2: phosphoribosylformylglycinamidine synthase (EC 6.3.5.3). Genes: purS (AWH56_009830, A0A7S7LB75), purL (AWH56_009840, A0A7S7LBA3)
  N(2)-formyl-N(1)-(5-phospho-beta-D-ribosyl)glycinamide + L-glutamine + ATP + H2O = 2-formamido-N(1)-(5-O-phospho-beta-D-ribosyl)acetamidine + L-glutamate + ADP + phosphate + H(+) [RHEA:17129]
Step 1 of 2: phosphoribosylformylglycinamidine synthase (EC 6.3.5.3); glutaminase (EC 3.5.1.2). Genes: purQ (AWH56_009835, A0A7S7LBC1)
  N(2)-formyl-N(1)-(5-phospho-beta-D-ribosyl)glycinamide + L-glutamine + ATP + H2O = 2-formamido-N(1)-(5-O-phospho-beta-D-ribosyl)acetamidine + L-glutamate + ADP + phosphate + H(+) [RHEA:17129]
  L-glutamine + H2O = L-glutamate + NH4(+) [RHEA:15889]
Step 2 of 2: phosphoribosylformylglycinamidine cyclo-ligase (EC 6.3.3.1). Genes: purM (AWH56_009850, A0A7S7RDC3)
  2-formamido-N(1)-(5-O-phospho-beta-D-ribosyl)acetamidine + ATP = 5-amino-1-(5-phospho-beta-D-ribosyl)imidazole + ADP + phosphate + H(+) [RHEA:23032]

Sub-pathway: 5-amino-1-(5-phospho-D-ribosyl)imidazole-4-carboxylate from 5-amino-1-(5-phospho-D-ribosyl)imidazole (N5-CAIR route)
Step 1 of 2: 5-(carboxyamino)imidazole ribonucleotide synthase (EC 6.3.4.18). Genes: purK (AWH56_009815, A0A7S7LCL3)
  5-amino-1-(5-phospho-beta-D-ribosyl)imidazole + hydrogencarbonate + ATP = 5-carboxyamino-1-(5-phospho-D-ribosyl)imidazole + ADP + phosphate + 2 H(+) [RHEA:19317]
Step 2 of 2: 5-(carboxyamino)imidazole ribonucleotide mutase (EC 5.4.99.18). Genes: purE (AWH56_009810, A0A7S7LBG0)
  5-carboxyamino-1-(5-phospho-D-ribosyl)imidazole + H(+) = 5-amino-1-(5-phospho-D-ribosyl)imidazole-4-carboxylate [RHEA:13193]

Sub-pathway: 5-amino-1-(5-phospho-D-ribosyl)imidazole-4-carboxamide from 5-amino-1-(5-phospho-D-ribosyl)imidazole-4-carboxylate
Step 1 of 2: phosphoribosylaminoimidazolesuccinocarboxamide synthase (EC 6.3.2.6). Genes: purC (AWH56_009825, A0A7S7LB50)
  5-amino-1-(5-phospho-D-ribosyl)imidazole-4-carboxylate + L-aspartate + ATP = (2S)-2-[5-amino-1-(5-phospho-beta-D-ribosyl)imidazole-4-carboxamido]succinate + ADP + phosphate + 2 H(+) [RHEA:22628]
Step 2 of 2: adenylosuccinate lyase (EC 4.3.2.2). Genes: purB (AWH56_009820, A0A7S7LBF8)
  (2S)-2-[5-amino-1-(5-phospho-beta-D-ribosyl)imidazole-4-carboxamido]succinate = 5-amino-1-(5-phospho-beta-D-ribosyl)imidazole-4-carboxamide + fumarate [RHEA:23920]
  N(6)-(1,2-dicarboxyethyl)-AMP = fumarate + AMP [RHEA:16853]

Pathway: IMP biosynthesis via de novo pathway (purine metabolism) in Anaerobacillus isosaccharinicus.
